Carbohydrates and related molecules in Pontibacillus litoralis JSM 072002
Subsystem of EMBL GEMs Pontibacillus litoralis JSM 072002, a genome-scale metabolic model of Pontibacillus litoralis JSM 072002. It holds 8 reactions and 8 genes.
The model file names no subsystems; reactions are grouped by the subsystem or pathway that their identifiers have in BiGG, VMH, KEGG or MetaCyc, so a group may be only a fragment of its pathway.

1. Aldehyde dehydrogenase  propanal  NAD (ALDD3)
   H2O + NAD+ + Propanal => 2 H+ + NADH + Propionate (n-C3:0)  (cytosol)
   Genes: WP_036831366.1 or WP_036834012.1

2. Aldehyde dehydrogenase  aminoacetaldehyde  NAD (ALDD31_1)
   H2O + NAD+ + Aminoacetaldehyde => Glycine + H+ + NADH  (cytosol)
   Genes: WP_036831366.1 or WP_036834012.1

3. Aldehyde dehydrogenase  hexanal  NAD (ALDD6), EC 1.2.1.3, 1.2.1.36, 1.2.1.48
   H2O + NAD+ + Hexanal => 2 H+ + Hexanoate (n-C6:0) + NADH  (cytosol)
   Genes: WP_036831366.1 or WP_036834012.1

4. Arabinose reductase (ARABRr), EC 1.1.1.2, 1.1.1.21
   L-Arabinose + H+ + NADPH <=> NADP+ + L Arabinitol  (cytosol)
   Genes: WP_036835325.1

5. FORAMD, EC 3.5.1.49
   H2O + Formamide => Formate + Ammonium  (cytosol)

6. Methyl cis aconitase (MCA)
   2-Methylcitrate <=> Methylisocitrate  (cytosol)
   Genes: WP_036833565.1

7. Salicin 6 phosphate glucohydrolase (S6PG), EC 3.2.1.86
   H2O + Salicin 6-phosphate => D-Glucose 6-phosphate + 2 Hydroxymethyl phenol  (cytosol)
   Genes: WP_036833975.1

8. Succinate dehydrogenase (SUCD5_BS)
   FADH2 [cytosol] + 2 H+ [extracellular space] + Menaquinone 7 [cytosol] => FAD [cytosol] + 2 H+ [cytosol] + Menaquinol 7 [cytosol]
   Genes: WP_036831305.1 and WP_036831308.1 and WP_036831309.1